Lysine biosynthesis - Neisseria bacilliformis
KEGG pathway nbc00300
Organism: Neisseria bacilliformis (Prokaryotes > Bacteria > Betaproteobacteria > Neisseria)
Derived from the reference map by orthology, which does not show that the pathway is active here.
Class: Metabolism > Amino acid metabolism

[Lysine biosynthesis, succinyl-DAP pathway, aspartate => lysine (module M00016, complete in this genome)]
1) L-Aspartate => 4-Phospho-L-aspartate. ATP + L-Aspartate <=> ADP + 4-Phospho-L-aspartate (R00480, EC 2.7.2.4). Catalysed by aspartate kinase: H3L91_05815.
2) 4-Phospho-L-aspartate => L-Aspartate 4-semialdehyde. L-Aspartate 4-semialdehyde + Orthophosphate + NADP+ <=> 4-Phospho-L-aspartate + NADPH + H+ (R02291, EC 1.2.1.11). Catalysed by aspartate-semialdehyde dehydrogenase: asd (H3L91_11760).
3) L-Aspartate 4-semialdehyde => (2S,4S)-4-Hydroxy-2,3,4,5-tetrahydrodipicolinate. L-Aspartate 4-semialdehyde + Pyruvate <=> (2S,4S)-4-Hydroxy-2,3,4,5-tetrahydrodipicolinate + H2O (R10147, EC 4.3.3.7). Catalysed by 4-hydroxy-tetrahydrodipicolinate synthase: H3L91_10165.
4) (2S,4S)-4-Hydroxy-2,3,4,5-tetrahydrodipicolinate => 2,3,4,5-Tetrahydrodipicolinate. 2,3,4,5-Tetrahydrodipicolinate + NAD+ + H2O <=> (2S,4S)-4-Hydroxy-2,3,4,5-tetrahydrodipicolinate + NADH + H+ (R04198, EC 1.17.1.8). Catalysed by 4-hydroxy-tetrahydrodipicolinate reductase: dapB (H3L91_08785). Alternatively: 2,3,4,5-Tetrahydrodipicolinate + NADP+ + H2O <=> (2S,4S)-4-Hydroxy-2,3,4,5-tetrahydrodipicolinate + NADPH + H+ (R04199, EC 1.17.1.8). Catalysed by 4-hydroxy-tetrahydrodipicolinate reductase: dapB.
5) 2,3,4,5-Tetrahydrodipicolinate => N-Succinyl-2-L-amino-6-oxoheptanedioate. Succinyl-CoA + 2,3,4,5-Tetrahydrodipicolinate + H2O <=> CoA + N-Succinyl-2-L-amino-6-oxoheptanedioate (R04365, EC 2.3.1.117). Catalysed by 2,3,4,5-tetrahydropyridine-2,6-dicarboxylate N-succinyltransferase: dapD (H3L91_11815).
6) N-Succinyl-2-L-amino-6-oxoheptanedioate <=> N-Succinyl-LL-2,6-diaminoheptanedioate. N-Succinyl-LL-2,6-diaminoheptanedioate + 2-Oxoglutarate <=> N-Succinyl-2-L-amino-6-oxoheptanedioate + L-Glutamate (R04475, EC 2.6.1.17). Catalysed by acetylornithine/N-succinyldiaminopimelate aminotransferase: H3L91_04670; N-succinyldiaminopimelate aminotransferase: H3L91_09190.
7) N-Succinyl-LL-2,6-diaminoheptanedioate => LL-2,6-Diaminoheptanedioate. N-Succinyl-LL-2,6-diaminoheptanedioate + H2O <=> Succinate + LL-2,6-Diaminoheptanedioate (R02734, EC 3.5.1.18). Catalysed by succinyl-diaminopimelate desuccinylase: dapE (H3L91_04170).
8) LL-2,6-Diaminoheptanedioate <=> meso-2,6-Diaminoheptanedioate (R02735, EC 5.1.1.7). Catalysed by diaminopimelate epimerase: dapF (H3L91_11545).
9) meso-2,6-Diaminoheptanedioate => L-Lysine. meso-2,6-Diaminoheptanedioate <=> L-Lysine + CO2 (R00451, EC 4.1.1.20). Catalysed by diaminopimelate decarboxylase: lysA (H3L91_01095).

[Further reactions]
* meso-2,6-Diaminoheptanedioate => UDP-N-acetylmuramoyl-L-alanyl-gamma-D-glutamyl-meso-2,6-diaminopimelate. ATP + UDP-N-acetylmuramoyl-L-alanyl-D-glutamate + meso-2,6-Diaminoheptanedioate <=> ADP + Orthophosphate + UDP-N-acetylmuramoyl-L-alanyl-gamma-D-glutamyl-meso-2,6-diaminopimelate (R02788, EC 6.3.2.13). Catalysed by UDP-N-acetylmuramoyl-L-alanyl-D-glutamate--2,6-diaminopimelate ligase: H3L91_02540.
* UDP-N-acetylmuramoyl-L-alanyl-gamma-D-glutamyl-meso-2,6-diaminopimelate => UDP-N-acetylmuramoyl-L-alanyl-D-glutamyl-6-carboxy-L-lysyl-D-alanyl-D-alanine. ATP + UDP-N-acetylmuramoyl-L-alanyl-gamma-D-glutamyl-meso-2,6-diaminopimelate + D-Alanyl-D-alanine <=> ADP + Orthophosphate + UDP-N-acetylmuramoyl-L-alanyl-D-glutamyl-6-carboxy-L-lysyl-D-alanyl-D-alanine (R04617, EC 6.3.2.10). Catalysed by UDP-N-acetylmuramoyl-tripeptide--D-alanyl-D-alanine ligase: H3L91_02555.
* L-Homoserine <=> L-Aspartate 4-semialdehyde. L-Homoserine + NAD+ <=> L-Aspartate 4-semialdehyde + NADH + H+ (R01773, EC 1.1.1.3). Catalysed by homoserine dehydrogenase: H3L91_04440.
* L-Homoserine <=> L-Aspartate 4-semialdehyde. L-Homoserine + NADP+ <=> L-Aspartate 4-semialdehyde + NADPH + H+ (R01775, EC 1.1.1.3). Catalysed by homoserine dehydrogenase: H3L91_04440.

[Modules complete in this genome]
* Lysine biosynthesis, succinyl-DAP pathway, aspartate => lysine (M00016)
